A KEGG organism pathway
Organism: Streptococcus equinus (Prokaryotes > Bacteria > Bacilli > Streptococcus)
Projected from a reference pathway through KEGG orthologs, so not all of it need apply to this organism.
Only part of this genome's gene assignments is listed here.

Reaction sequence 1
1) L-Glutamate => N-Acetyl-L-glutamate. Acetyl-CoA + L-Glutamate <=> CoA + N-Acetyl-L-glutamate (R00259, EC 2.3.1.1). Catalysed by glutamate N-acetyltransferase / amino-acid N-acetyltransferase: A6J79_05215.
2) N-Acetyl-L-glutamate => N-Acetyl-L-glutamate 5-phosphate. ATP + N-Acetyl-L-glutamate <=> ADP + N-Acetyl-L-glutamate 5-phosphate (R02649, EC 2.7.2.8). Catalysed by acetylglutamate kinase: argB (A6J79_05220).
3) N-Acetyl-L-glutamate 5-phosphate => N-Acetyl-L-glutamate 5-semialdehyde. N-Acetyl-L-glutamate 5-semialdehyde + Orthophosphate + NADP+ <=> N-Acetyl-L-glutamate 5-phosphate + NADPH + H+ (R03443, EC 1.2.1.38). Catalysed by N-acetyl-gamma-glutamyl-phosphate reductase: A6J79_05210.
4) N-Acetyl-L-glutamate 5-semialdehyde => N-Acetylornithine. N-Acetylornithine + 2-Oxoglutarate <=> N-Acetyl-L-glutamate 5-semialdehyde + L-Glutamate (R02283, EC 2.6.1.11). Catalysed by acetylornithine/N-succinyldiaminopimelate aminotransferase: A6J79_05225.
5) N-Acetylornithine <=> L-Ornithine. N-Acetylornithine + L-Glutamate <=> L-Ornithine + N-Acetyl-L-glutamate (R02282, EC 2.3.1.35). Catalysed by glutamate N-acetyltransferase / amino-acid N-acetyltransferase: A6J79_05215.

Reaction sequence 2
1) Carbamoyl phosphate + L-Ornithine => L-Citrulline. Carbamoyl phosphate + L-Ornithine <=> Orthophosphate + L-Citrulline (R01398, EC 2.1.3.3). Catalysed by ornithine carbamoyltransferase: argF (A6J79_06000).
2) L-Citrulline + L-Aspartate => N-(L-Arginino)succinate. ATP + L-Citrulline + L-Aspartate <=> AMP + Diphosphate + N-(L-Arginino)succinate (R01954, EC 6.3.4.5). Catalysed by argininosuccinate synthase: A6J79_01970.
3) N-(L-Arginino)succinate => L-Arginine + Fumarate. N-(L-Arginino)succinate <=> Fumarate + L-Arginine (R01086, EC 4.3.2.1). Catalysed by argininosuccinate lyase: argH (A6J79_01965).

Reaction sequence 3 (genes listed for only part of it)
1) Ammonia => L-Glutamine. ATP + L-Glutamate + Ammonia <=> ADP + Orthophosphate + L-Glutamine (R00253, EC 6.3.1.2). Catalysed by glutamine synthetase: glnA (A6J79_01720).
2) L-Glutamine => Carbamoyl phosphate. 2 ATP + L-Glutamine + HCO3- + H2O <=> 2 ADP + Orthophosphate + L-Glutamate + Carbamoyl phosphate (R00575, EC 6.3.5.5). Catalysed by carbamoyl-phosphate synthase large subunit: A6J79_05560; carbamoyl-phosphate synthase small subunit: A6J79_05555.
3) Carbamoyl phosphate => L-Citrulline. Reaction R01398 (argF), as in step 1 of reaction sequence 2.
4) L-Citrulline => N-(L-Arginino)succinate. Reaction R01954 (A6J79_01970), as in step 2 of reaction sequence 2.
5) N-(L-Arginino)succinate => L-Arginine. Reaction R01086 (argH), as in step 3 of reaction sequence 2.
6) L-Arginine => CO2 + Ammonia. Reaction R13308.

Further reactions
* L-Glutamate <=> Ammonia. L-Glutamate + NADP+ + H2O <=> 2-Oxoglutarate + Ammonia + NADPH + H+ (R00248, EC 1.4.1.4). Catalysed by glutamate dehydrogenase (NADP+): A6J79_05005.
* L-Glutamine => Ammonia. L-Glutamine + H2O <=> L-Glutamate + Ammonia (R00256, EC 6.3.5.5). Catalysed by carbamoyl-phosphate synthase large subunit: A6J79_05560; carbamoyl-phosphate synthase small subunit: A6J79_05555.
* Urea => Ammonia + HCO3-. Urea + 2 H2O <=> HCO3- + 2 Ammonia (R13420, EC 3.5.1.5). Catalysed by urease subunit alpha: ureC (A6J79_04350); urease subunit beta: A6J79_04345; urease subunit gamma: A6J79_04340.
* 2-Oxoglutarate => L-Glutamate. L-Alanine + 2-Oxoglutarate <=> Pyruvate + L-Glutamate (R00258, EC 2.6.1.2). Catalysed by alanine-synthesizing transaminase: A6J79_00970.

The pathway described above: Arginine biosynthesis - Streptococcus equinus
KEGG pathway seqi00220
Class: Metabolism > Amino acid metabolism

Modules complete in this genome
* Ornithine biosynthesis, glutamate => ornithine (M00028)
* Arginine biosynthesis, ornithine => arginine (M00844)
